EMBL GEMs Nocardiopsis flavescens CGMCC 4 5723: Aromatic Acid Breakdown
Organism: Nocardiopsis flavescens CGMCC 4 5723
3 reactions and 3 genes.
The model file names no subsystems; reactions are grouped by the subsystem or pathway that their identifiers have in BiGG, VMH, KEGG or MetaCyc, so a group may be only a fragment of its pathway.

reaction | equation | compartment | EC | gene rule | PMID
HPA permease | H+ [periplasm] + 3 Hydroxyphenylacetic acid [periplasm] -> H+ [cytosol] + 3 Hydroxyphenylacetic acid [cytosol] | several | - | WP_073384371.1 | -
HPA monooxygenase | H+ + NADH + O2 + 3 Hydroxyphenylacetic acid -> H2O + NAD+ + 3-4-Dihydroxyphenylacetate | cytosol | 1.14.14.9 | - | -
Phenylacetic acid transport via outer membrane porin | Phenylacetic acid [extracellular space] <-> Phenylacetic acid [periplasm] | several | - | WP_073375501.1 or WP_073375914.1 | -

Genes: WP_073384371.1, WP_073375501.1, WP_073375914.1